Removal of superoxide radicals

Organism: Saccharum spontaneum
Source: Plant Reactome R-SSP-1119403

Inferred computationally, by protein orthology, from the curated rice pathway; names of forms and residue numbers follow that pathway's proteins.

Parent pathway: Reactive oxygen species (ROS) homeostasis

Steps, following the curated links (steps without a link are placed after those that make their inputs):

Step 1: Superoxide dismutase cytosol
Reaction: H+ + O2.- -> O2 + H2O2
Takes place in: cytosol
Catalyst: Homologues of copper/zinc superoxide dismutase, superoxide dismutase copper chaperone activity
Where:
  O2.- = superoxide
  Homologues of copper/zinc superoxide dismutase = any of Sspon.01G0009830-4D, Sspon.01G0009830-3C
Next: step 2

Step 2: Catalase cytosol
Reaction: 2 H2O2 -> H2O + O2
Takes place in: cytosol
Catalyst: Sspon.06G0003940-2B

Step 3: Superoxide dismutase mt
Reaction: H+ + O2.- -> O2 + H2O2
Takes place in: mitochondrial matrix
Catalyst: Homologues of superoxide dismutase [mitochondrion]
Where:
  Homologues of superoxide dismutase = any of Sspon.07G0024880-2C, Sspon.07G0024880-1B
Follows, from another pathway: RBOHs generate superoxide from oxygen during respiration in the mitochondria (in Generation of superoxide radicals)

Step 4: Superoxide dismutase plastid
Reaction: 2 H+ [plastid stroma] + O2.- [plastid stroma] -> H2O2 [plastid stroma] + O2 [plastid]
Catalyst: SOD/SODCC [plastid], superoxide dismutase activity (EC 1.15.1.1)
Where:
  SOD/SODCC = any of Sspon.06G0020870-1B, Homologues of superoxide dismutase
Follows, from another pathway: RBOH generate superoxide from oxygen in plastid (in Generation of superoxide radicals)
Leads on, in another pathway, to: Removal of superoxide radicals

Step 5: peroxidase (oxidase) activity in extracellular matrix
Reaction: H2O2 + 2 phenolic donor -> 2 phenoxyl radical of a phenolic donor + 2 H2O
Takes place in: extracellular region
Catalyst: Class III peroxidase, peroxidase activity (EC 1.11.1.7)
Where:
  phenoxyl radical of a phenolic donor = phenolic radical donor
  Class III peroxidase = any of Homologues of OsPRX12, OsPRX95 (Sspon.02G0021920-2C)
  Homologues of OsPRX12 = any of Sspon.03G0034150-2C, Sspon.03G0015030-2C, Sspon.03G0034150-1B
Follows, from another pathway: peroxidase (ROS generating) activity in extracellular matrix (in Generation of superoxide radicals)

Genes (12): Sspon.01G0009830-3C, Sspon.01G0009830-4D, Sspon.02G0021920-2C, Sspon.03G0015030-2C, Sspon.03G0034150-1B, Sspon.03G0034150-2C, Sspon.06G0003940-2B, Sspon.06G0020870-1B, Sspon.07G0024880-1B, Sspon.07G0024880-2C, Sspon.08G0017110-1A, Sspon.08G0017110-3D